Organism: Mus musculus (translated from human by orthology)

Regulation collected from pathway and interaction resources:
1. Ar (Androgen receptor) regulates transcription of [this gene product] [HTRIdb; PMID 20610535]
2. Foxp3 (Forkhead box protein P3) regulates transcription of [this gene product] [HTRIdb; PMID 20554955]
3. Binding partners, no direction known: Cycs [HPRD, SPIKE; PMID 9760250, 16713569]; Ubqln4 [HPRD, SPIKE; PMID 16713569]

Target: Cyb5r1
Identifier: Q9DB73
Protein name: NADH-cytochrome b5 reductase 1